A KEGG organism pathway
Organism: Yinghuangia sp. ASG 101 (Prokaryotes > Bacteria > Actinomycetota > Yinghuangia)
Derived from the reference map by orthology, which does not show that the pathway is active here.

Reactions:
- Benzyl alcohol => Benzaldehyde. Benzyl alcohol + NAD+ <=> Benzaldehyde + NADH + H+ (R01763, EC 1.1.1.90). Catalysed by aryl-alcohol dehydrogenase: LO772_35040.

This pathway is Toluene degradation - Yinghuangia sp. ASG 101.
KEGG pathway yia00623
Class: Metabolism > Xenobiotics biodegradation and metabolism
